Organism: Lotus japonicus
Source: MapMan bin assignment (MapMan store resource 543)

Genes assigned to this bin (1):
- lotjagi3g1v0548100

MapMan bin: Protein biosynthesis > organelle machinery > plastidial ribosome biogenesis > large ribosomal subunit proteome > component uL1c
Identifier: 17.6.2.2.1
Parent bin: Protein biosynthesis > organelle machinery > plastidial ribosome biogenesis > large ribosomal subunit proteome
